# Protein biosynthesis > organelle machinery > plastidial ribosome > small ribosomal subunit proteome > component psRPS5

Organism: Solanum lycopersicum
Source: MapMan bin assignment (PLAZA 5.0)

Genes assigned to this bin (1):
- LOC101255358 (small ribosomal subunit protein uS5c)

Identifier: 17.7.2.2.5
Parent bin: Protein biosynthesis > organelle machinery > plastidial ribosome > small ribosomal subunit proteome
